# Carotenoid biosynthesis - Burkholderia stabilis
KEGG pathway bstl00906
Organism: Burkholderia stabilis (Prokaryotes > Bacteria > Betaproteobacteria > Burkholderia)
Projected from a reference pathway through KEGG orthologs, so not all of it need apply to this organism.
Class: Metabolism > Metabolism of terpenoids and polyketides

## Reactions
  Geranylgeranyl diphosphate => Prephytoene diphosphate. 2 Geranylgeranyl diphosphate <=> Diphosphate + Prephytoene diphosphate (R02065, EC 2.5.1.32). Catalysed by 15-cis-phytoene synthase: BBJ41_02260.
  Prephytoene diphosphate => 15-cis-Phytoene. Prephytoene diphosphate <=> Diphosphate + 15-cis-Phytoene (R04218, EC 2.5.1.32). Catalysed by 15-cis-phytoene synthase: BBJ41_02260.
  Prephytoene diphosphate => 15-cis-Phytoene. Prephytoene diphosphate <=> all-trans-Phytoene + Diphosphate (R07270, EC 2.5.1.32). Catalysed by 15-cis-phytoene synthase: BBJ41_02260.
